Receptor: fzd9
Organism: Xenopus tropicalis

Ligands in cell-cell communication lists:
1. wnt2: listed by ConnectomeDB2025; inferred from the human pair; PMID 12138115
2. wnt5a: listed by ConnectomeDB2025; inferred from the human pair; PMID 27402827
3. wnt7a: listed by ConnectomeDB2025; inferred from the human pair; PMID 15705594
4. wnt9a: listed by ConnectomeDB2025; inferred from the human pair; PMID 31110287